Clusters of the STRING functional association network
Organism: Sclerotinia sclerotiorum 1980 UF-70

Mixed, incl. Alpha/beta hydrolase family, and Cell wall: SS1G_00848, SS1G_01143, SS1G_07456, SS1G_08725, SS1G_10197
Mixed, incl. Protein of unknown function (DUF3445), and Pleckstrin homology domain.: SS1G_00631, SS1G_03824, SS1G_04672, SS1G_06227, SS1G_06862, SS1G_11063
EMC complex, and TRC complex: SS1G_02108, SS1G_03221, SS1G_03740, get1, SS1G_03946, get3, SS1G_05804, SS1G_06049, SS1G_06470, SS1G_06491, SS1G_07550, SS1G_07551, SS1G_07740, SS1G_08310, SS1G_08463, SS1G_08830, SS1G_11255, SS1G_14189, SS1G_14190
TRC complex, and GET complex: get1, SS1G_03946, get3, SS1G_05804, SS1G_06049, SS1G_06491, SS1G_08310, SS1G_08830, SS1G_14189, SS1G_14190
GET complex, and TRC complex: get1, get3, SS1G_06049, SS1G_06491, SS1G_08830
EMC complex: SS1G_03221, SS1G_07551, SS1G_07740, SS1G_08463, SS1G_11255
Mixed, incl. Negative regulation of binding, and Coiled-coil domain-containing protein 90-like: SS1G_06739, SS1G_08459, SS1G_10764, SS1G_12564, SS1G_12844, SS1G_13179
Cellular amino acid biosynthetic process, and ArgE/DapE/ACY1/CPG2/YscS, conserved site: SS1G_00089, SS1G_00305, SS1G_00435, SS1G_00574, SS1G_00612, SS1G_00621, SS1G_00990, SS1G_01730, SS1G_01973, SS1G_02111, SS1G_03060, SS1G_03359, SS1G_03887, SS1G_03962, SS1G_03983, SS1G_04048, SS1G_04214, SS1G_04281, SS1G_04454, SS1G_04455, SS1G_04565, SS1G_04653, SS1G_05107, SS1G_05116, SS1G_06732, SS1G_06849, SS1G_07191, SS1G_08114, SS1G_08171, SS1G_08439, SS1G_08440, SS1G_08441, SS1G_08569, SS1G_08612, SS1G_08651, SS1G_08761, SS1G_09371, SS1G_09781, SS1G_09807, SS1G_10035, SS1G_10630, SS1G_10675, SS1G_11560, SS1G_12269, SS1G_12347, SS1G_12457, SS1G_13162, SS1G_13483, arg2, SS1G_14424, SS1G_14442
Mixed, incl. Arginine biosynthetic process, and Amino acid kinase activity: SS1G_00305, SS1G_00574, SS1G_00621, SS1G_02111, SS1G_03359, SS1G_03962, SS1G_04214, SS1G_04281, SS1G_04454, SS1G_04455, SS1G_04565, SS1G_04653, SS1G_05107, SS1G_07191, SS1G_08171, SS1G_08439, SS1G_08440, SS1G_08441, SS1G_08651, SS1G_10630, SS1G_10675, SS1G_11560, SS1G_13162, SS1G_13483, arg2, SS1G_14424
Arginine biosynthetic process, and Amino acid kinase activity: SS1G_00305, SS1G_00574, SS1G_00621, SS1G_03359, SS1G_03962, SS1G_04214, SS1G_04281, SS1G_04454, SS1G_04455, SS1G_04653, SS1G_05107, SS1G_07191, SS1G_08171, SS1G_08651, SS1G_10630, SS1G_10675, SS1G_13162, SS1G_13483, arg2, SS1G_14424
Arginine biosynthetic process: SS1G_00621, SS1G_03359, SS1G_03962, SS1G_04281, SS1G_04455, SS1G_04653, SS1G_05107, SS1G_10630, SS1G_10675, arg2
Arginine biosynthetic process: SS1G_00621, SS1G_04281, SS1G_04653, SS1G_10630, SS1G_10675
Threonine biosynthetic process: SS1G_00305, SS1G_00574, SS1G_13162, SS1G_13483, SS1G_14424
Aromatic amino acid family biosynthetic process, and Histidine metabolic process: SS1G_00089, SS1G_00435, SS1G_00612, SS1G_00990, SS1G_01730, SS1G_01973, SS1G_03060, SS1G_03887, SS1G_03983, SS1G_04048, SS1G_05116, SS1G_06732, SS1G_06849, SS1G_08114, SS1G_08569, SS1G_08612, SS1G_08761, SS1G_09371, SS1G_09781, SS1G_09807, SS1G_10035, SS1G_12269, SS1G_12347, SS1G_12457, SS1G_14442
Aromatic amino acid family biosynthetic process: SS1G_00089, SS1G_00612, SS1G_00990, SS1G_03887, SS1G_06732, SS1G_08114, SS1G_08569, SS1G_08761, SS1G_10035, SS1G_12347
Tryptophan biosynthetic process: SS1G_00990, SS1G_06732, SS1G_08114, SS1G_08761, SS1G_12347
Aromatic amino acid family biosynthetic process, prephenate pathway: SS1G_00089, SS1G_00612, SS1G_03887, SS1G_08569, SS1G_10035
Histidine metabolic process, and Polynucleotide phosphatase activity: SS1G_00435, SS1G_01973, SS1G_03060, SS1G_03983, SS1G_04048, SS1G_05116, SS1G_06849, SS1G_08612, SS1G_09781, SS1G_12269, SS1G_12457
Histidine metabolic process: SS1G_00435, SS1G_01973, SS1G_04048, SS1G_05116, SS1G_12269, SS1G_12457
60s Acidic ribosomal protein, and 5S rRNA binding: SS1G_01699, SS1G_05501, SS1G_10315, SS1G_10627, SS1G_14283
Branched-chain amino acid biosynthetic process, and Lysine biosynthesis: SS1G_00354, SS1G_00640, SS1G_01026, SS1G_02537, SS1G_03086, SS1G_03854, SS1G_03926, SS1G_04580, SS1G_06079, SS1G_06166, SS1G_06550, SS1G_06800, SS1G_06885, SS1G_07102, SS1G_07774, SS1G_08185, SS1G_08438, SS1G_08852, SS1G_08872, SS1G_08921, SS1G_09497, SS1G_09787, SS1G_09788, SS1G_10547, SS1G_10635, SS1G_12074, SS1G_12816, SS1G_13109, SS1G_13213, SS1G_13443, SS1G_14047, SS1G_14205, SS1G_14306
Branched-chain amino acid biosynthetic process, and Fatty acid alpha-oxidation: SS1G_00354, SS1G_00640, SS1G_03086, SS1G_03854, SS1G_03926, SS1G_04580, SS1G_06079, SS1G_06550, SS1G_06800, SS1G_06885, SS1G_07102, SS1G_07774, SS1G_08852, SS1G_08872, SS1G_08921, SS1G_09497, SS1G_09787, SS1G_09788, SS1G_10547, SS1G_12816, SS1G_13109, SS1G_13443, SS1G_14047, SS1G_14205
Valine, leucine and isoleucine biosynthesis, and 3-isopropylmalate dehydratase complex: SS1G_00354, SS1G_03086, SS1G_03854, SS1G_03926, SS1G_06079, SS1G_06550, SS1G_06800, SS1G_06885, SS1G_07102, SS1G_08852, SS1G_08872, SS1G_08921, SS1G_09497, SS1G_09787, SS1G_09788, SS1G_10547, SS1G_12816, SS1G_13109, SS1G_14205
Valine, leucine and isoleucine biosynthesis: SS1G_03854, SS1G_03926, SS1G_06079, SS1G_06550, SS1G_06885, SS1G_07102, SS1G_08852, SS1G_08872, SS1G_10547, SS1G_12816, SS1G_13109, SS1G_14205
L-serine ammonia-lyase activity, and Acetolactate synthase complex: SS1G_03854, SS1G_03926, SS1G_06079, SS1G_06550, SS1G_13109
Dehydratase family, and Branched-chain aminotransferase: SS1G_06885, SS1G_08852, SS1G_08872, SS1G_10547, SS1G_14205
3-isopropylmalate dehydratase complex, and Homocitrate synthase activity: SS1G_00354, SS1G_03086, SS1G_06800, SS1G_09787, SS1G_09788
Lysine biosynthesis: SS1G_01026, SS1G_02537, SS1G_06166, SS1G_08185, SS1G_10635, SS1G_13213, SS1G_14306
Polyamine biosynthetic process, and Hypusine synthesis from eIF5A-lysine: SS1G_00861, SS1G_01745, SS1G_01874, SS1G_02065, SS1G_05210, SS1G_05468, SS1G_07267, LIA1, SS1G_09437, SS1G_09438, SS1G_10282, SS1G_11185, SS1G_11230, SS1G_11277, SS1G_12059, SS1G_12207, SS1G_13725
Polyamine biosynthetic process, and Hypusine synthesis from eIF5A-lysine: SS1G_00861, SS1G_01745, SS1G_01874, SS1G_02065, SS1G_05210, SS1G_07267, LIA1, SS1G_10282, SS1G_11230, SS1G_11277, SS1G_12207, SS1G_13725
Ureohydrolase, and Ornithine decarboxylase: SS1G_00861, SS1G_05210, SS1G_07267, SS1G_11230, SS1G_11277, SS1G_12207, SS1G_13725
Spermidine metabolic process, and Peptidyl-lysine modification to peptidyl-hypusine: SS1G_01745, SS1G_01874, SS1G_02065, LIA1, SS1G_10282
Ornithine decarboxylase activity, and Regulation of cellular amine metabolic process: SS1G_05468, SS1G_09437, SS1G_09438, SS1G_11185, SS1G_12059
Kynurenine aminotransferase activity, and Carbon-nitrogen hydrolase: SS1G_02524, SS1G_09546, SS1G_10136, SS1G_12197, SS1G_13754, SS1G_14415
Folic acid-containing compound metabolic process, and Glycine, serine and threonine metabolism: SS1G_00048, SS1G_00194, SS1G_00208, SS1G_01438, SS1G_01480, SS1G_02009, SS1G_02308, SS1G_02724, SS1G_02917, SS1G_03477, SS1G_03715, SS1G_03729, SS1G_03801, SS1G_03895, SS1G_03922, SS1G_04053, SS1G_04236, SS1G_04298, SS1G_04299, SS1G_04321, SS1G_04681, SS1G_04900, SS1G_04975, SS1G_05479, SS1G_05583, SS1G_05958, SS1G_06272, SS1G_06695, SS1G_06731, SS1G_06759, SS1G_06936, SS1G_07273, SS1G_07751, SS1G_07898, SS1G_08456, SS1G_08525, SS1G_08803, SS1G_09038, SS1G_09049, SS1G_09516, SS1G_09610, SS1G_09764, SS1G_09946, SS1G_09961, SS1G_10169, SS1G_11729, SS1G_11816, SS1G_12493, SS1G_13657, SS1G_14288, SS1G_14464
Mixed, incl. Folic acid-containing compound metabolic process, and Serine biosynthesis: SS1G_00048, SS1G_00194, SS1G_00208, SS1G_02009, SS1G_02308, SS1G_02724, SS1G_03477, SS1G_03715, SS1G_03729, SS1G_03801, SS1G_03895, SS1G_04236, SS1G_04298, SS1G_04299, SS1G_04321, SS1G_04681, SS1G_05479, SS1G_05958, SS1G_06272, SS1G_06759, SS1G_07273, SS1G_07751, SS1G_07898, SS1G_08456, SS1G_08803, SS1G_09038, SS1G_09049, SS1G_09516, SS1G_09610, SS1G_09764, SS1G_09961, SS1G_10169, SS1G_11816, SS1G_14464
Folic acid-containing compound metabolic process, and Glycine catabolic process: SS1G_00048, SS1G_00208, SS1G_02009, SS1G_03477, SS1G_03715, SS1G_03729, SS1G_03801, SS1G_03895, SS1G_04236, SS1G_04298, SS1G_04299, SS1G_04681, SS1G_05479, SS1G_06759, SS1G_07273, SS1G_07751, SS1G_07898, SS1G_08456, SS1G_08803, SS1G_09610, SS1G_09764, SS1G_09961, SS1G_11816, SS1G_14464
One carbon pool by folate: SS1G_00048, SS1G_02009, SS1G_03477, SS1G_03729, SS1G_03801, SS1G_03895, SS1G_04681, SS1G_06759, SS1G_07751, SS1G_09764, SS1G_11816
Glycine catabolic process, and Methylenetetrahydrofolate reductase: SS1G_00048, SS1G_02009, SS1G_03477, SS1G_06759, SS1G_09764, SS1G_11816
Tetrahydrofolate dehydrogenase/cyclohydrolase, and Formyl transferase: SS1G_03729, SS1G_03801, SS1G_03895, SS1G_04681, SS1G_07751
